Pathway: Phenylalanine metabolism - Salinivibrio proteolyticus
KEGG pathway spro00360
Organism: Salinivibrio proteolyticus (Prokaryotes > Bacteria > other Gammaproteobacteria > Salinivibrio)
Projected from a reference pathway through KEGG orthologs, so not all of it need apply to this organism.
Class: Metabolism > Amino acid metabolism

Reactions:
Phenylpyruvate <=> L-Phenylalanine. L-Phenylalanine + 2-Oxoglutarate <=> Phenylpyruvate + L-Glutamate (R00694, EC 2.6.1.1, 2.6.1.57, 2.6.1.9). Catalysed by aspartate aminotransferase: N7E60_15805; histidinol-phosphate aminotransferase: hisC (N7E60_09850); aromatic-amino-acid transaminase: N7E60_08100.
Phenylpyruvate => 2-Hydroxyphenylacetate. Phenylpyruvate + Oxygen <=> 2-Hydroxyphenylacetate + CO2 (R01372, EC 1.13.11.27). Catalysed by 4-hydroxyphenylpyruvate dioxygenase: hppD (N7E60_14085).
2-Phenylacetamide => Phenylacetic acid. 2-Phenylacetamide + H2O <=> Phenylacetic acid + Ammonia (R02540, EC 3.5.1.4). Catalysed by amidase: N7E60_07545.
L-Phenylalanine => N-Acetyl-L-phenylalanine. Acetyl-CoA + L-Phenylalanine <=> CoA + N-Acetyl-L-phenylalanine (R00693, EC 2.3.1.53). Catalysed by L-phenylalanine/L-methionine N-acetyltransferase: N7E60_12900.
L-Phenylalanine => 2-Phenylacetamide. L-Phenylalanine + Oxygen <=> 2-Phenylacetamide + CO2 (R00698, EC 1.11.1.21). Catalysed by catalase-peroxidase: katG (N7E60_06035).
L-Phenylalanine => L-Tyrosine. Tetrahydrobiopterin + L-Phenylalanine + Oxygen <=> Dihydrobiopterin + L-Tyrosine + H2O (R01795, EC 1.14.16.1). Catalysed by phenylalanine-4-hydroxylase: phhA (N7E60_16130).
